Burkholderia pseudomallei K96243

Carbohydrate-active enzymes of this genome, by CAZy family (locus or protein name [GenBank protein]).
Taxonomy ID: 272560
Lineage: cellular organisms; Bacteria; Pseudomonadati; Pseudomonadota; Betaproteobacteria; Burkholderiales; Burkholderiaceae; Burkholderia; pseudomallei group; Burkholderia pseudomallei
Glycoside Hydrolases (GH) in 47 proteins; GlycosylTransferases (GT) in 76 proteins; Carbohydrate Esterases (CE) in 5 proteins; Auxiliary Activitys (AA) in 5 proteins; Carbohydrate-Binding Modules (CBM) in 15 proteins

GH2
  AQ15_847 [AJX29615.1]
  BPSL0611 [CAH34604.1]
GH3
  AQ15_2532 [AJX26948.1]
  AQ15_4218 [AJX24766.1]
  AQ15_3531 [AJX30164.1]
GH8
  AQ15_4141 [AJX25278.1]
GH13
  AQ15_50 (TreS) [AJX27349.1]
  AQ15_55 (TreY) [AJX28913.1]
GH15
  AQ15_362 [AJX27975.1]
GH15+CBM20
  AQ15_5104 (CgA) [AJX26177.1]
  BPSS0144 [CAH37589.1]
GH18+CBM5+CBM5
  AQ15_3267 [AJX29593.1]
GH20
  AQ15_959 (ChB) [AJX27037.1]
GH23
  AQ15_1203 [AJX27658.1]
  AQ15_2311 [AJX27882.1]
  AQ15_4082 [AJX25546.1]
GH23+CBM50+CBM50
  AQ15_107 [AJX27834.1]
GH24
  AQ15_2377 [AJX28184.1]
  BPSL2568 [CAH36576.1]
  BPSL2568 [CAH36576.1]
GH32
  AQ15_5528 [AJX24800.1]
GH36
  AQ15_4666 (fragment) [AJX26390.1]
GH37
  AQ15_5660 [AJX25387.1]
GH39
  AQ15_4557 [AJX25214.1]
  AQ15_3472 [AJX28059.1]
  BPSS1977 [CAH39455.1]
GH68
  AQ15_5529 (LsdA) [AJX26708.1]
GH73
  AQ15_1187 (FlgJ) [AJX29765.1]
GH77
  AQ15_54 (MalQ) [AJX28278.1]
GH79
  AQ15_45 [AJX28324.1]
  BPSL2070 [CAH36071.1]
GH87
  AQ15_232 [AJX28825.1]
GH92
  AQ15_5120 [AJX26318.1]
GH102
  AQ15_1880 [AJX29473.1]
  lytic transglycosylase (LtgG) [CAH37057.1]
GH103
  AQ15_2444 (MltB) [AJX30063.1]
GH176
  AQ15_5622 [AJX26399.1]
  BPSS0635 [CAH38093.1]
GHnc
  AQ15_1465 [AJX27356.1]
  AQ15_1632 (RlpA) [AJX28656.1]
  BPSL3276 [CAH37289.1]
  AQ15_2934 [AJX26752.1]
  BPSL1435 [CAH35437.1]
GHnc+GH13
  AQ15_49 [AJX29121.1]
GT1
  AQ15_3902 [AJX26353.1]
  AQ15_5522 [AJX24862.1]
GT2
  AQ15_5408 [AJX24868.1]
  AQ15_4596 [AJX25045.1]
  AQ15_4773 [AJX26291.1]
  AQ15_3900 [AJX24274.1]
  AQ15_4844 [AJX24504.1]
  AQ15_4757 [AJX25616.1]
  AQ15_4849 [AJX24834.1]
  AQ15_2971 [AJX26747.1]
  AQ15_5525 [AJX26321.1]
  AQ15_5412 [AJX26641.1]
  AQ15_4401 [AJX25340.1]
  AQ15_5726 [AJX24449.1]
  AQ15_4136 (BcsA) [AJX25584.1]
  AQ15_344 [AJX26738.1]
  AQ15_2745 [AJX28398.1]
  AQ15_2262 [AJX29725.1]
  AQ15_2265 (fragment) [AJX28313.1]
  AQ15_2272 [AJX28148.1]
  AQ15_2263 [AJX29106.1]
GT2+GT2
  AQ15_2264 [AJX28441.1]
GT4
  AQ15_854 [AJX27811.1]
  AQ15_4847 [AJX26339.1]
  AQ15_2271 [AJX27130.1]
  AQ15_4397 [AJX25790.1]
  AQ15_349 [AJX27450.1]
  AQ15_2136 [AJX27830.1]
  AQ15_4840 [AJX24516.1]
  AQ15_851 [AJX26797.1]
  AQ15_4398 [AJX25291.1]
  AQ15_2166 [AJX26990.1]
  AQ15_275 [AJX27020.1]
  AQ15_2131 (fragment) [AJX27286.1]
  AQ15_2943 [AJX27718.1]
  AQ15_2551 [AJX28294.1]
  AQ15_346 [AJX29662.1]
  AQ15_1596 [AJX28815.1]
  AQ15_838 [AJX29746.1]
GT4+GT4
  AQ15_4248 [AJX24678.1]
GT9
  AQ15_4848 [AJX25445.1]
  AQ15_4851 [AJX26621.1]
  AQ15_2275 (WaaC) [AJX27259.1]
  AQ15_2351 (WaaC) [AJX29429.1]
  AQ15_345 [AJX29267.1]
  AQ15_671 (WaaF) [AJX28474.1]
  AQ15_348 [AJX29315.1]
GT19
  AQ15_2820 (LpxB) [AJX27950.1]
GT20
  AQ15_2549 (OtsA) [AJX27800.1]
  AQ15_420 (OtsA) [AJX26829.1]
GT21
  AQ15_1172 [AJX26860.1]
  AQ15_2560 [AJX29691.1]
GT28
  AQ15_1906 (MurG) [AJX27984.1]
GT30
  AQ15_2277 [AJX29314.1]
GT41
  AQ15_1586 [AJX27534.1]
GT51
  AQ15_4904 [AJX26500.1]
  AQ15_1960 (MtgA) [AJX26861.1]
  AQ15_5204 [AJX26676.1]
  AQ15_5813 (PbpC) [AJX25277.1]
  AQ15_2865 [AJX26973.1]
  AQ15_1748 [AJX28272.1]
GT60
  AQ15_5064 [AJX24969.1]
GT83
  AQ15_2974 [AJX27106.1]
GT104
  BPSL2421 [CAH36424.1]
GT107+GT107
  BPSL2809 (WcbA) [CAH36819.1]
  AQ15_2130 (fragment) [AJX27334.1]
GT112
  AQ15_4050 [AJX25700.1]
  BPSS1491 [CAH38964.1]
GT119
  BPSL3026 (FtsW) [CAH37038.1]
  AQ15_1285 (MrdB) [AJX30143.1]
  BPSL0182 (RodA) [CAH34169.1]
GT121
  AQ15_347 [AJX27280.1]
  BPSL1121 [CAH35114.1]
GTnc
  AQ15_5410 (fragment) [AJX25526.1]
  AQ15_4400 [AJX24277.1]
  AQ15_2165 [AJX30156.1]
CE4
  AQ15_2851 [AJX28099.1]
CE9
  AQ15_963 (NagA) [AJX29830.1]
CE11
  AQ15_2151 [AJX27373.1]
  AQ15_1913 (LpxC) [AJX28236.1]
AA5+CE3
  AQ15_3210 [AJX27238.1]
AA10
  AQ15_5478 [AJX26180.1]
  AQ15_1567 [AJX29100.1]
CBM13+AA5
  AQ15_31 [AJX29910.1]
CBM13+CBMnc+AA5
  AQ15_4211 [AJX26342.1]
CBM48+GH13
  AQ15_52 (GlgX) [AJX27206.1]
  AQ15_51 (GlgB) [AJX27691.1]
  AQ15_53 (TreZ) [AJX29411.1]
CBM50
  AQ15_4314 [AJX26266.1]
  AQ15_5947 [AJX25671.1]
  AQ15_2948 [AJX28959.1]
  AQ15_3003 [AJX30060.1]
  AQ15_69 [AJX28568.1]